Glycoside Hydrolase family GH195
================================

CAZy family.
Catalytic Nucleophile/Base: (b/a)8 barrel (inferred)
Note: Created after Krull et al. [PMID=41888912] who demonstrated the endo-a-1,3-(6-sulfate)-mannosidase activity of the protein SAMN04487762_1059=PbSulf1-GH195 in Polaribacter sp. Hel1_33_78

Activities (name, then the residues and bonds around the reacting bond, then the reactant):
EC 3.2.1.-: endo-a-1,3-(6-sulfate)-mannosidase aDManp_6S 1,3 aDManp 1,3 aDManp_6S 1,3 aDManp_6S H2O
Characterized enzymes:
endo-α-1,3-(6-sulfate)-mannanase (OpGH195; OpGH99B), EC 3.2.1.- - Ochrovirga pacifica S85; GenBank WP_010136366.1
endo-α-1,3-(6-sulfate)-mannanase (PbSulf1-GH195; Pb1059; SAMN04487762_1059), EC 3.2.1.- - Polaribacter sp. Hel1_33_78; GenBank SDT97909.1